Organism: Rattus norvegicus (translated from human by orthology)

Regulation collected from pathway and interaction resources:
1. Signalling regulators without a cited paper, each activates [this gene product]: A0A8I5Y5L2, A0A8I5Y6P1, A0A8I6AM23, A0A8I6ANY0, A6HDW9, A6HZV1, A6I1C1, A6I681, A6IWQ8, A6J6S3, A6JD04, A6JW94, A6K2B2, A6KSF8, B7SCI8, Cbl, Cblb, Cblc, Cd19, Crk, Crkl, Csk, Cxcl12, Cxcr4, Efna5, Egfr, Epha8, Erbb2, Erbb4, Fgfr1, Fgfr2, Fgr, Flt1, Flt3, Gab1, Gnai1, Gnai2, Gnai3, Gnb1, Gnb2, Gnb3, Gnb4, Gng10-ps1, Gng11, Gng5, Hck, Hcst, Hras, Icos, Igf1r, Insrr, Jak2, Jak3, Kdr, Lyn, Met, Mras, Nras, Pdgfrb, Pgr, Ptk2, Rras, Rras2, Src, Tyk2, Zap70 [Wang]
2. Foxp3 regulates transcription of [this gene product] [HTRIdb; PMID 20554955]
3. Binding partners, no direction known: Pik3cg [HINT, HPRD, Lit-BM-17, SPIKE, Wang; PMID 12507995, 16476736, 10488142, 25241761, 16189514]

Target: Pik3r5
Identifier: D4A4I3